Organism: Pontibacillus yanchengensis Y32. Proteins placed by automatic annotation (unreviewed entries).

Other members. Genes: N782_08920 (A0A0A2TE81)

Pathway: butanoate metabolism (lipid metabolism) in Pontibacillus yanchengensis Y32.
